Organism: Nanchangia anserum. Proteins placed by automatic annotation (unreviewed entries).

Sub-pathway: carbamoyl phosphate from L-arginine
Step 1 of 2: arginine deiminase (EC 3.5.3.6). Genes: arcA (H8R10_06655, A0A8I0KUN8)
  L-arginine + H2O = L-citrulline + NH4(+) [RHEA:19597]

Pathway: L-arginine degradation via ADI pathway (amino-acid degradation) in Nanchangia anserum.
